Glutathione metabolism - Streptomyces violascens
KEGG pathway svio00480
Organism: Streptomyces violascens (Prokaryotes > Bacteria > Actinomycetota > Streptomyces)
Projected from a reference pathway through KEGG orthologs, so not all of it need apply to this organism.
Class: Metabolism > Metabolism of other amino acids

Reactions:
L-Glutamate => gamma-L-Glutamyl-L-cysteine. ATP + L-Glutamate + L-Cysteine <=> ADP + Orthophosphate + gamma-L-Glutamyl-L-cysteine (R00894, EC 6.3.2.2). Catalysed by glutamate---cysteine ligase: egtA (HWN34_28585).
5-Oxoproline => L-Glutamate. ATP + 5-Oxoproline + 2 H2O <=> ADP + Orthophosphate + L-Glutamate (R00251, EC 3.5.2.9). Catalysed by 5-oxoprolinase (ATP-hydrolysing) subunit A: HWN34_29105.
Glutathione => Glutathione disulfide. Hydrogen peroxide + 2 Glutathione <=> Glutathione disulfide + 2 H2O (R00274, EC 1.11.1.9). Catalysed by glutathione peroxidase: HWN34_04310.
Glutathione => Cys-Gly + L-Glutamate. Glutathione + H2O <=> Cys-Gly + L-Glutamate (R00494, EC 3.4.19.13). Catalysed by gamma-glutamyltranspeptidase / glutathione hydrolase: HWN34_03310, ggt (HWN34_03360).
Cys-Gly => Glycine + L-Cysteine. Cys-Gly + H2O <=> L-Cysteine + Glycine (R00899, EC 3.4.11.1, 3.4.11.2). Catalysed by leucyl aminopeptidase: HWN34_23760; aminopeptidase N: pepN (HWN34_21715), pepN (HWN34_21740), pepN (HWN34_24570).
Glutathione + L-Amino acid => (5-L-Glutamyl)-L-amino acid + Cys-Gly. Glutathione + L-Amino acid <=> Cys-Gly + (5-L-Glutamyl)-L-amino acid (R01262, EC 2.3.2.2). Catalysed by gamma-glutamyltranspeptidase / glutathione hydrolase: HWN34_03310, ggt.
R-S-Glutathione => R-S-Cysteinylglycine + L-Glutamate. R-S-Glutathione + H2O <=> R-S-Cysteinylglycine + L-Glutamate (R03916, EC 2.3.2.2). Catalysed by gamma-glutamyltranspeptidase / glutathione hydrolase: HWN34_03310, ggt.
R-S-Cysteinylglycine => S-Substituted L-cysteine + Glycine. R-S-Cysteinylglycine + H2O <=> S-Substituted L-cysteine + Glycine (R04951, EC 3.4.11.1, 3.4.11.2). Catalysed by leucyl aminopeptidase: HWN34_23760; aminopeptidase N: pepN.
NADP+ => NADPH. Isocitrate + NADP+ <=> 2-Oxoglutarate + CO2 + NADPH + H+ (R00267, EC 1.1.1.42). Catalysed by isocitrate dehydrogenase: HWN34_26520.
NADP+ => NADPH. 6-Phospho-D-gluconate + NADP+ <=> D-Ribulose 5-phosphate + CO2 + NADPH + H+ (R01528, EC 1.1.1.44). Catalysed by 6-phosphogluconate dehydrogenase: gnd (HWN34_15400), gndA (HWN34_28410).
NADP+ => NADPH. beta-D-Glucose 6-phosphate + NADP+ <=> D-Glucono-1,5-lactone 6-phosphate + NADPH + H+ (R02736, EC 1.1.1.363, 1.1.1.49). Catalysed by glucose-6-phosphate 1-dehydrogenase: zwf (HWN34_01715), HWN34_24880.
Putrescine => Spermidine. S-Adenosylmethioninamine + Putrescine <=> 5'-Methylthioadenosine + Spermidine (R01920, EC 2.5.1.16). Catalysed by spermidine synthase: HWN34_16330.
Cadaverine => Aminopropylcadaverine. S-Adenosylmethioninamine + Cadaverine <=> 5'-Methylthioadenosine + Aminopropylcadaverine (R08359, EC 2.5.1.16). Catalysed by spermidine synthase: HWN34_16330.

Compounds on the reference map, across all species:
NADPH; NADP+; Acetyl-CoA; L-Glutamate; Glycine; Glutathione; Ascorbate; L-Ornithine; L-Cysteine; Glutathione disulfide; Putrescine; L-Amino acid; Spermidine; gamma-L-Glutamyl-L-cysteine; Spermine; RX; Cys-Gly; Cadaverine; 5-Oxoproline; Trypanothione; R-S-Glutathione; Trypanothione disulfide; Bis-gamma-glutamylcystine; (5-L-Glutamyl)-L-amino acid; Dehydroascorbate; S-Substituted L-cysteine; S-Substituted N-acetyl-L-cysteine; R-S-Cysteinylglycine; Glutathionylspermidine; Glutathionylspermine; Bis(glutathionyl)spermine; Bis(glutathionyl)spermine disulfide; Aminopropylcadaverine; Glutathionylaminopropylcadaverine; Homotrypanothione; Homotrypanothione disulfide; Tryparedoxin; Tryparedoxin disulfide

Related pathways:
Arginine biosynthesis; Alanine, aspartate and glutamate metabolism; Cysteine and methionine metabolism; Taurine and hypotaurine metabolism; Cyanoamino acid metabolism
